Organism: Manihot esculenta
Source: MapMan bin assignment (MapMan store resource 540)

Genes assigned to this bin (4):
- LOC110608973 (rho GTPase-activating protein 7)
- LOC110607703 (rho GTPase-activating protein 7)
- LOC110609244 (rho GTPase-activating protein REN1)
- LOC110605852 (rho GTPase-activating protein REN1)

MapMan bin: Multi-process regulation > ROP-GTPase regulatory system > RopGAP GTPase-activating activities > ROP-activating protein (RenGAP)
Identifier: 27.5.2.2
Parent bin: Multi-process regulation > ROP-GTPase regulatory system > RopGAP GTPase-activating activities
